Cytoskeleton organisation > nuclear dynamics
Micromonas commoda, MapMan bin assignment (PLAZA 5.0)

Identifier: 20.4
Parent bin: Cytoskeleton organisation
Child terms with annotated genes: Cytoskeleton organisation > nuclear dynamics > nuclear movement (1); Cytoskeleton organisation > nuclear dynamics > nuclear shape determination (1)

Cytoskeleton organisation > nuclear dynamics > nuclear movement (1):
MCO09G802

Cytoskeleton organisation > nuclear dynamics > nuclear shape determination (1):
- MCO14G083
